Cholesterol biosynthesis I

Organism: Eragrostis curvula
Source: Plant Reactome R-ECU-1119559; GO: obsolete cholesterol biosynthetic process via lathosterol (GO:0033490)

Inferred computationally, by protein orthology, from the curated rice pathway; names of forms and residue numbers follow that pathway's proteins.

Part of: Fatty acid and lipid metabolism

Steps, following the curated links (steps without a link are placed after those that make their inputs):

(1) 4,4-dimethyl-5alpha-cholesta-8,24-dien-3-beta-ol+NAD(P)H+O2->4alpha-hydroxymethyl-4beta-methyl-5alpha-cholesta-8,24-dien-3beta-ol+NAD(P)++H2O
Inputs: 4,4-dimethyl-5alpha-cholesta-8,24-dien-3-beta-ol + NAD(P)H + O2
Outputs: 4alpha-hydroxymethyl-4beta-methyl-5alpha-cholesta-8,24-dien-3beta-ol + NAD(P)+ + H2O
Compartment: cytosol
Where:
  NAD(P)H = any of NADH, NADPH
  NAD(P)+ = any of NAD+, NADP+
Leads to: step 2

(2) 4alpha-hydroxymethyl-4beta-methyl-5alpha-cholesta-8,24-dien-3beta-ol+NAD(P)H+O2->4alpha-formyl-4beta-methyl-5alpha-cholesta-8,24-dien-3beta-ol+NAD(P)++H2O
Inputs: 4alpha-hydroxymethyl-4beta-methyl-5alpha-cholesta-8,24-dien-3beta-ol + O2 + NAD(P)H
Outputs: 4alpha-formyl-4beta-methyl-5alpha-cholesta-8,24-dien-3beta-ol + NAD(P)+ + 2 H2O
Compartment: cytosol
Leads to: step 3

(3) 4alpha-formyl-4beta-methyl-5alpha-cholesta-8,24-dien-3beta-ol+NAD(P)H+O2->4alpha-carboxy-4beta-methyl-5alpha-cholesta-8,24-dien-3beta-ol+NAD(P)++H2O
Inputs: 4alpha-formyl-4beta-methyl-5alpha-cholesta-8,24-dien-3beta-ol + NAD(P)H + O2
Outputs: 4alpha-carboxy-4beta-methyl-5alpha-cholesta-8,24-dien-3beta-ol + NAD(P)+ + H2O
Compartment: cytosol
Catalyst: EJB05_25641, C-4 methylsterol oxidase activity (EC 1.14.18.9)

(4) 4-alpha-methyl zymosterol+NAD(P)H+O2->4alpha-hydroxymethyl-5alpha-cholesta-8,24-dien-3beta-ol+NAD(P)++H2O
Inputs: 4-alpha-methyl zymosterol + NAD(P)H + O2
Outputs: 4alpha-hydroxymethyl-5alpha-cholesta-8,24-dien-3beta-ol + NAD(P)+ + H2O
Compartment: cytosol
Leads to: step 5

(5) 4alpha-hydroxymethyl-5alpha-cholesta-8,24-dien-3beta-ol+NAD(P)H+O2->4alpha-formyl-5alpha-cholesta-8,24-dien-3beta-ol+NAD(P)++H2O
Inputs: 4alpha-hydroxymethyl-5alpha-cholesta-8,24-dien-3beta-ol + NAD(P)H + O2
Outputs: 4alpha-formyl-5alpha-cholesta-8,24-dien-3beta-ol + NAD(P)+ + 2 H2O
Compartment: cytosol
Leads to: step 6

(6) 4alpha-formyl-5alpha-cholesta-8,24-dien-3beta-ol+NAD(P)H+O2->4alpha-carboxy-5alpha-cholesta-8,24-dien-3beta-ol+NAD(P)++H2O
Inputs: 4alpha-formyl-5alpha-cholesta-8,24-dien-3beta-ol + NAD(P)H + O2
Outputs: 4alpha-carboxy-5alpha-cholesta-8,24-dien-3beta-ol + NAD(P)+ + H2O
Compartment: cytosol

(7) Farnesyl-diphosphate farnesyltransferase
Inputs: FAPP
Outputs: PPi + PSQPP
Compartment: cytosol
Catalyst: Homologues of squalene synthetase (LOC_OS03G59040.1), obsolete farnesyl-diphosphate farnesyltransferase activity (EC 2.5.1.21)
Where:
  FAPP = 2-trans,6-trans-farnesyl diphosphate(3-)
  PSQPP = presqualene diphosphate
  Homologues of squalene synthetase (LOC_OS03G59040.1) = any of EJB05_03954, EJB05_03974
Leads to: step 8

(8) presqualene diphosphate+NAD(P)H->squalene+NAD(P)++diphosphate
Inputs: PSQPP + NAD(P)H
Outputs: SQNE + NAD(P)+ + PPi
Compartment: cytosol
Catalyst: Homologues of squalene synthetase (LOC_OS03G59040.1), obsolete farnesyl-diphosphate farnesyltransferase activity (EC 2.5.1.21)
Where:
  SQNE = squalene

(9) zymosterol->5alpha-cholesta-7,24-dien-3beta-ol
Inputs: ZSOL
Outputs: 5alpha-cholesta-7,24-dien-3beta-ol
Compartment: cytosol
Catalyst: Homologues of 3-beta-hydroxysteroid-Delta-isomerase (LOC_OS01G01369.1), cholestenol delta-isomerase activity (EC 5.3.3.5)
Where:
  ZSOL = zymosterol
  Homologues of 3-beta-hydroxysteroid-Delta-isomerase (LOC_OS01G01369.1) = any of EJB05_32030, EJB05_56542

Members (5): EJB05_03954, EJB05_03974, EJB05_25641, EJB05_32030, EJB05_56542